Amino acid metabolism > degradation > branched-chain amino acid
Beta vulgaris, MapMan bin assignment (PLAZA 5.0)

Identifier: 4.2.7
Parent bin: Amino acid metabolism > degradation
Child terms with annotated genes: Amino acid metabolism > degradation > branched-chain amino acid > branched-chain aminotransferase (BCAT) (5); Amino acid metabolism > degradation > branched-chain amino acid > branched-chain alpha-keto acid dehydrogenase complex (4); Amino acid metabolism > degradation > branched-chain amino acid > isovaleryl-CoA-dehydrogenase (IVDH) (1); Amino acid metabolism > degradation > branched-chain amino acid > 3-hydroxyisobutyryl-CoA hydrolase (CHY) (3); Amino acid metabolism > degradation > branched-chain amino acid > leucine (5); Amino acid metabolism > degradation > branched-chain amino acid > valine (2); Amino acid metabolism > degradation > branched-chain amino acid > isoleucine (1); Amino acid metabolism > degradation > branched-chain amino acid > acyl-CoA dehydrogenase oxidation (3)

Amino acid metabolism > degradation > branched-chain amino acid > branched-chain aminotransferase (BCAT) (5):
EL10Ac8g18354, EL10Ac1g02335, EL10Ac6g14943, EL10Ac9g22894, EL10Ac8g18353

Amino acid metabolism > degradation > branched-chain amino acid > branched-chain alpha-keto acid dehydrogenase complex (4):
EL10Ac3g06632, EL10Ac4g10392, EL10Ac3g06287, EL10Ac1g01406

Amino acid metabolism > degradation > branched-chain amino acid > isovaleryl-CoA-dehydrogenase (IVDH) (1):
EL10Ac9g22484

Amino acid metabolism > degradation > branched-chain amino acid > 3-hydroxyisobutyryl-CoA hydrolase (CHY) (3):
EL10Ac1g00813, EL10Ac2g03255, EL10Ac2g04108

Amino acid metabolism > degradation > branched-chain amino acid > leucine (5):
EL10Ac1g02230, EL10Ac4g10090, EL10Ac3g07258, EL10Ac5g10520, EL10Ac5g12312

Amino acid metabolism > degradation > branched-chain amino acid > valine (2):
EL10Ac8g19545, EL10Ac9g22113

Amino acid metabolism > degradation > branched-chain amino acid > isoleucine (1):
EL10Ac8g19545

Amino acid metabolism > degradation > branched-chain amino acid > acyl-CoA dehydrogenase oxidation (3):
EL10Ac3g05029, EL10Ac3g06005, EL10Ac4g07934
